Protein glycosylation in Eimeria brunetti

Class: Protein modification. Proteins placed by automatic annotation (unreviewed entries).

Member: dolichyl-diphosphooligosaccharide--protein glycotransferase (EC 2.4.99.18). Genes: EBH_0087050 (U6LTG7)
  a di-trans,poly-cis-dolichyl diphosphooligosaccharide + L-asparaginyl-[protein] = N(4)-(oligosaccharide-(1->4)-N-acetyl-beta-D-glucosaminyl-(1->4)-N-acetyl-beta-D-glucosaminyl)-L-asparaginyl-[protein] + a di-trans,poly-cis-dolichyl diphosphate + H(+) [RHEA:22980]
Other members. Genes: EBH_0019510 (U6LDE8), EBH_0007730 (U6LT67), EBH_0026950 (U6M006)
